Oxidative phosphorylation in Nothocercus nigrocapillus

Class: Energy metabolism. Proteins placed by automatic annotation (unreviewed entries).

Other members. Genes: Cox5a (NOTNIG_R12630, A0A851SSJ5), Cox6a1 (NOTNIG_R10050, A0A851T055), Cox7c (NOTNIG_R05660, A0A851T0N1), Cox4i1 (NOTNIG_R09254, A0A851TBT0), Cox7b (NOTNIG_R06573, A0A851TH39)
